KBase model GCF_000009705.1: Glyoxylate and dicarboxylate metabolism
Organism: Nostoc sp. PCC 7120 = FACHB-418
12 reactions and 12 genes.
The model file names no subsystems; reactions are grouped by the subsystem or pathway that their identifiers have in BiGG, VMH, KEGG or MetaCyc, so a group may be only a fragment of its pathway.

- NAD + Glycerate ⇌ NADH + H+ + Tartronate semialdehyde in the cytosol. (R)-Glycerate:NAD+ oxidoreductase (EC 1.1.1.60), encoded by PCC7120DELTA_RS18530.
- NADP + Glycerate ⇌ NADPH + H+ + Tartronate semialdehyde in the cytosol. (R)-Glycerate:NADP+ oxidoreductase (EC 1.1.1.60), encoded by PCC7120DELTA_RS18530.
- Tartronate semialdehyde → Hydroxypyruvate in the cytosol. hydroxypyruvate aldose-ketose-isomerase (EC 5.3.1.22), no gene assigned.
- 2 H2O2 → 2 H2O + O2 in the cytosol. hydrogen-peroxide:hydrogen-peroxide oxidoreductase (EC 1.11.1.21, 1.11.1.6), encoded by PCC7120DELTA_RS06850.
- 4-Hydroxy-2-oxoglutarate ⇌ Pyruvate + Glyoxalate in the cytosol. 4-hydroxy-2-oxoglutarate glyoxylate-lyase (pyruvate-forming) (EC 4.1.3.16, 4.1.3.42), encoded by PCC7120DELTA_RS25455.
- H2O + NAD + Glyoxalate ⇌ NADH + 2 H+ + Oxalate in the cytosol. aldehyde dehydrogenase (glyoxylate, NAD), encoded by PCC7120DELTA_RS26700 and PCC7120DELTA_RS20085.
- H2O + 10-Formyltetrahydrofolate → Formate + H+ + Tetrahydrofolate in the cytosol. 10-Formyltetrahydrofolate amidohydrolase (EC 3.5.1.10), encoded by PCC7120DELTA_RS09930.
- NAD + Formate → NADH + CO2 in the cytosol. Formate:NAD+ oxidoreductase (EC 1.17.1.9, 1.2.1.2), encoded by PCC7120DELTA_RS07165.
- 2 L-Glutamate + 2 Oxidizedferredoxin ⇌ 2-Oxoglutarate + L-Glutamine + 2 H+ + 2 Reducedferredoxin in the cytosol. L-Glutamate:ferredoxin oxidoreductase (transaminating) (EC 1.4.7.1), encoded by PCC7120DELTA_RS23400.
- H2O + 2-Phosphoglycolate → Phosphate + Glycolate in the cytosol. 2-Phosphoglycolate phosphohydrolase (EC 3.1.3.18), encoded by PCC7120DELTA_RS15185 and PCC7120DELTA_RS26315.
- O2 + Glycolate → H2O2 + Glyoxalate in the cytosol. Glycolate:oxygen 2-oxidoreductase (EC 1.1.3.15), encoded by PCC7120DELTA_RS02820 or PCC7120DELTA_RS27885.
- H2O + NAD + Glycolaldehyde → NADH + 2 H+ + Glycolate in the cytosol. glycolaldehyde:NAD+ oxidoreductase (EC 1.2.1.21), no gene assigned.

Genes: PCC7120DELTA_RS18530, PCC7120DELTA_RS26700, PCC7120DELTA_RS20085, PCC7120DELTA_RS06850, PCC7120DELTA_RS02820, PCC7120DELTA_RS27885, PCC7120DELTA_RS25455, PCC7120DELTA_RS09930, PCC7120DELTA_RS23400, PCC7120DELTA_RS07165, PCC7120DELTA_RS15185, PCC7120DELTA_RS26315